NAD(+) biosynthesis in Ginsengibacter hankyongi

Class: Cofactor biosynthesis. Proteins placed by automatic annotation (unreviewed entries).

Sub-pathway: iminoaspartate from L-aspartate (oxidase route)
Step 1 of 1: L-aspartate oxidase (EC 1.4.3.16). Genes: nadB (FW778_12220, A0A5J5IK60)
  L-aspartate + O2 = iminosuccinate + H2O2 [RHEA:25876]

Sub-pathway: quinolinate from L-kynurenine
Step 2 of 3: kynureninase (EC 3.7.1.3). Genes: kynU (FW778_04575, A0A5J5IRT2)
  3-hydroxy-L-kynurenine + H2O = 3-hydroxyanthranilate + L-alanine + H(+) [RHEA:25143]
  L-kynurenine + H2O = anthranilate + L-alanine + H(+) [RHEA:16813]

Sub-pathway: quinolinate from iminoaspartate
Step 1 of 1: quinolinate synthase (EC 2.5.1.72). Genes: nadA (FW778_08220, A0A5J5IPN9)
  iminosuccinate + dihydroxyacetone phosphate = quinolinate + phosphate + 2 H2O + H(+) [RHEA:25888]

Sub-pathway: nicotinate D-ribonucleotide from quinolinate
Step 1 of 1: nicotinate-nucleotide diphosphorylase (carboxylating) (EC 2.4.2.19). Genes: nadC (FW778_05940, A0A5J5IPV3)
  nicotinate beta-D-ribonucleotide + CO2 + diphosphate = quinolinate + 5-phospho-alpha-D-ribose 1-diphosphate + 2 H(+) [RHEA:12733]

Sub-pathway: deamido-NAD(+) from nicotinate D-ribonucleotide
Step 1 of 1: nicotinate-nucleotide adenylyltransferase (EC 2.7.7.18). Genes: nadD (FW778_08160, A0A5J5IPM6)
  nicotinate beta-D-ribonucleotide + ATP + H(+) = deamido-NAD(+) + diphosphate [RHEA:22860]

Sub-pathway: NAD(+) from deamido-NAD(+) (L-Gln route)
Step 1 of 1: NAD(+) synthase (glutamine-hydrolyzing) (EC 6.3.5.1). Genes: nadE (FW778_05960, A0A5J5IKE9)
  deamido-NAD(+) + L-glutamine + ATP + H2O = L-glutamate + AMP + diphosphate + NAD(+) + H(+) [RHEA:24384]
